Organism: Streptomyces bathyalis. Proteins placed by automatic annotation (unreviewed entries).

Member: long-chain-fatty-acyl-CoA reductase (EC 1.2.1.50). Genes: G4Z16_25280 (A0A7T1WU14)
  a long-chain fatty aldehyde + NADP(+) + CoA = a long-chain fatty acyl-CoA + NADPH + H(+) [RHEA:15437]

Pathway: fatty acid reduction for biolumincescence (lipid metabolism) in Streptomyces bathyalis.
